Organism: Musa acuminata
Source: MapMan bin assignment (PLAZA 5.0)

Genes assigned to this bin (1):
- Ma02_g04110

MapMan bin: Vesicle trafficking > post-Golgi trafficking > vesicle tethering > TRAPP-II complex-specific components > component TRS130/CLUB
Identifier: 22.3.4.6.2
Parent bin: Vesicle trafficking > post-Golgi trafficking > vesicle tethering > TRAPP-II complex-specific components
